Organism: Halobacteroides halobius DSM 5150, genome GCF_000328625.1 (Clostridia); 4 of 5 orthologous groups of one pathway present.

- DeoD, Purine-nucleoside phosphorylase (COG0813; EC 2.4.2.1): HALHA_RS05970 (WP_015326884.1, 239 aa)
- XapA, Purine nucleoside phosphorylase (COG0005; EC 2.4.2.1): HALHA_RS02865 (WP_015326282.1, 274 aa)
- Apt, Adenine/guanine phosphoribosyltransferases (COG0503; EC 2.4.2.7): HALHA_RS00485 (WP_015325842.1, 274 aa), HALHA_RS09060 (WP_015327476.1, 170 aa)
- HptA, Hypoxanthine-guanine phosphoribosyltransferase (COG0634; EC 2.4.2.8): HALHA_RS00675 (WP_015325877.1, 181 aa)
Not found in this genome: Hpt1 (COG2236)

Pathway or system: Purine salvage.
